Betaine biosynthesis via choline pathway in Oncorhynchus tshawytscha

Class: Amine and polyamine biosynthesis. Proteins placed by automatic annotation (unreviewed entries).

Sub-pathway: betaine aldehyde from choline (cytochrome c reductase route)
Step 1 of 1: choline dehydrogenase (EC 1.1.99.1). Genes: CHDH (A0A8C8GZD0)
  choline + A = betaine aldehyde + AH2 [RHEA:17433]
